Tetrahydrofolate interconversion in Methyloceanibacter methanicus

Class: One-carbon metabolism. Proteins placed by automatic annotation (unreviewed entries).

Member: glycine hydroxymethyltransferase (EC 2.1.2.1); D-alanine 2-hydroxymethyltransferase (EC 2.1.2.7). Genes: glyA (AUC68_07830, A0A1E3VZW6)
  (6R)-5,10-methylene-5,6,7,8-tetrahydrofolate + glycine + H2O = (6S)-5,6,7,8-tetrahydrofolate + L-serine [RHEA:15481]
  (6R)-5,10-methylene-5,6,7,8-tetrahydrofolate + D-alanine + H2O = 2-methylserine + (6S)-5,6,7,8-tetrahydrofolate [RHEA:10064]
Member: methylenetetrahydrofolate reductase (NADH) (EC 1.5.1.54); methylenetetrahydrofolate reductase [NAD(P)H] (EC 1.5.1.20). Genes: AUC68_11295 (A0A1E3VX87)
  (6S)-5-methyl-5,6,7,8-tetrahydrofolate + NAD(+) = (6R)-5,10-methylene-5,6,7,8-tetrahydrofolate + NADH + H(+) [RHEA:19821]
Member: formate--tetrahydrofolate ligase (EC 6.3.4.3). Genes: fhs (AUC68_05795, A0A1E3W0Y6)
  (6S)-5,6,7,8-tetrahydrofolate + formate + ATP = (6R)-10-formyltetrahydrofolate + ADP + phosphate [RHEA:20221]
